Organism: Shewanella oneidensis MR-1, genome GCF_000146165.2 (Gammaproteobacteria); 9 of 18 orthologous groups of one pathway present.

- GlpA, Glycerol-3-phosphate dehydrogenase (COG0578; EC 1.1.5.3): SO_RS04590 (WP_011071253.1, 391 aa)
  a quinone + sn-glycerol 3-phosphate = dihydroxyacetone phosphate + a quinol
- GpsA, Glycerol-3-phosphate dehydrogenase (COG0240; EC 1.1.1.94): SO_RS00275 (WP_011070467.1, 338 aa)
  (1) sn-glycerol 3-phosphate + NAD(+) = dihydroxyacetone phosphate + NADH + H(+). (2) sn-glycerol 3-phosphate + NADP(+) = dihydroxyacetone phosphate + NADPH + H(+)
- Dxr, 1-deoxy-D-xylulose 5-phosphate reductoisomerase (COG0743; EC 1.1.1.267): SO_RS07550 (WP_011071790.1, 396 aa)
  2-C-methyl-D-erythritol 4-phosphate + NADP(+) = 1-deoxy-D-xylulose 5-phosphate + NADPH + H(+)
- IspA, Geranylgeranyl pyrophosphate synthase (COG0142; EC 2.5.1.10): SO_RS07090 (WP_011071705.1, 293 aa), SO_RS17050 (WP_164925908.1, 323 aa)
  isopentenyl diphosphate + (2E)-geranyl diphosphate = (2E,6E)-farnesyl diphosphate + diphosphate
- IspD, 2-C-methyl-D-erythritol 4-phosphate cytidylyltransferase (COG1211; EC 2.7.7.60): SO_RS16070 (WP_011073294.1, 249 aa)
  2-C-methyl-D-erythritol 4-phosphate + CTP + H(+) = 4-CDP-2-C-methyl-D-erythritol + diphosphate
- IspE, 4-diphosphocytidyl-2-C-methyl-D-erythritol 2-phosphate synthase (COG1947; EC 2.7.1.148): SO_RS17870 (WP_011073600.1, 284 aa)
  4-CDP-2-C-methyl-D-erythritol + ATP = 4-CDP-2-C-methyl-D-erythritol 2-phosphate + ADP + H(+)
- IspF, 2-C-methyl-D-erythritol 2,4-cyclodiphosphate synthase (COG0245; EC 4.6.1.12): SO_RS16065 (WP_011073293.1, 159 aa)
  4-CDP-2-C-methyl-D-erythritol 2-phosphate = 2-C-methyl-D-erythritol 2,4-cyclic diphosphate + CMP
- IspG, 4-hydroxy-3-methylbut-2-enyl diphosphate synthase IspG/GcpE (COG0821; EC 1.17.7.1;EC 1.17.7.3): SO_RS15445 (WP_011073188.1, 371 aa)
  (2E)-4-hydroxy-3-methylbut-2-enyl diphosphate + 2 oxidized [2Fe-2S]-[ferredoxin] + H2O = 2-C-methyl-D-erythritol 2,4-cyclic diphosphate + 2 reduced [2Fe-2S]-[ferredoxin] + H(+); (2E)-4-hydroxy-3-methylbut-2-enyl diphosphate + oxidized [flavodoxin] + H2O + 2 H(+) = 2-C-methyl-D-erythritol 2,4-cyclic diphosphate + reduced [flavodoxin]
- IspH, 4-Hydroxy-3-methylbut-2-enyl diphosphate reductase IspH (COG0761; EC 1.17.7.4): SO_RS16495 (WP_011073362.1, 318 aa)
  (1) isopentenyl diphosphate + 2 oxidized [2Fe-2S]-[ferredoxin] + H2O = (2E)-4-hydroxy-3-methylbut-2-enyl diphosphate + 2 reduced [2Fe-2S]-[ferredoxin] + 2 H(+). (2) dimethylallyl diphosphate + 2 oxidized [2Fe-2S]-[ferredoxin] + H2O = (2E)-4-hydroxy-3-methylbut-2-enyl diphosphate + 2 reduced [2Fe-2S]-[ferredoxin] + 2 H(+)
Not found in this genome: DAK1 (COG2376), GldA (COG0371), PksG (COG3425), HMG1 (COG1257), ERG12 (COG1577), ERG8 (COG3890), MVD1 (COG3407), Idi (COG1443), LldD (COG1304)

Pathway or system: Isoprenoid biosynthesis.
